# Phosphonate and phosphinate metabolism - Enterobacter adelaidei
KEGG pathway eax00440
Organism: Enterobacter adelaidei (Prokaryotes > Bacteria > Enterobacteria > Enterobacter)
Projected from a reference pathway through KEGG orthologs, so not all of it need apply to this organism.
Only part of this genome's gene assignments is listed here.
Class: Metabolism > Metabolism of other amino acids

## Reactions
  Methylphosphonate => alpha-D-Ribose 1-methylphosphonate 5-triphosphate. ATP + Methylphosphonate <=> alpha-D-Ribose 1-methylphosphonate 5-triphosphate + Adenine (R10185, EC 2.7.8.37). Catalysed by alpha-D-ribose 1-methylphosphonate 5-triphosphate synthase subunit PhnL: phnL (AAHF05_01745); alpha-D-ribose 1-methylphosphonate 5-triphosphate synthase subunit PhnI: AAHF05_01760; alpha-D-ribose 1-methylphosphonate 5-triphosphate synthase subunit PhnH: phnH (AAHF05_01765); alpha-D-ribose 1-methylphosphonate 5-triphosphate synthase subunit PhnG: phnG (AAHF05_01770).
  alpha-D-Ribose 1-methylphosphonate 5-triphosphate => alpha-D-Ribose 1-methylphosphonate 5-phosphate. alpha-D-Ribose 1-methylphosphonate 5-triphosphate + H2O <=> alpha-D-Ribose 1-methylphosphonate 5-phosphate + Diphosphate (R10186, EC 3.6.1.63). Catalysed by alpha-D-ribose 1-methylphosphonate 5-triphosphate diphosphatase: phnM (AAHF05_01740).
  alpha-D-Ribose 1-methylphosphonate 5-phosphate => Methane + alpha-D-Ribose 1,2-cyclic phosphate 5-phosphate. alpha-D-Ribose 1-methylphosphonate 5-phosphate + S-Adenosyl-L-methionine + Reduced acceptor <=> alpha-D-Ribose 1,2-cyclic phosphate 5-phosphate + Methane + L-Methionine + 5'-Deoxyadenosine + Acceptor (R10204, EC 4.7.1.1). Catalysed by alpha-D-ribose 1-methylphosphonate 5-phosphate C-P lyase: phnJ (AAHF05_01755).
  alpha-D-Ribose 1,2-cyclic phosphate 5-phosphate => D-Ribose 1,5-bisphosphate. alpha-D-Ribose 1,2-cyclic phosphate 5-phosphate + H2O <=> D-Ribose 1,5-bisphosphate (R10205, EC 3.1.4.55). Catalysed by phosphoribosyl 1,2-cyclic phosphate phosphodiesterase: phnP (AAHF05_01725).
